Organism: Panicum hallii
Source: MapMan bin assignment (PLAZA 5.0)

SCC2-SCC4 adherin complex (2):
Pahal.2G007500, Pahal.7G108200

Adherin-recruiting kinase (1):
Pahal.9G382400

MapMan bin: Cell cycle organisation > mitosis and meiosis > sister chromatid separation > cohesin loading
Identifier: 13.3.4.2
Parent bin: Cell cycle organisation > mitosis and meiosis > sister chromatid separation
Child terms with annotated genes: Cell cycle organisation > mitosis and meiosis > sister chromatid separation > cohesin loading > SCC2-SCC4 adherin complex (2); Cell cycle organisation > mitosis and meiosis > sister chromatid separation > cohesin loading > adherin-recruiting kinase (CDC7) (1)
